Hexose metabolism in Thermoclostridium caenicola

Class: Carbohydrate metabolism. Proteins placed by automatic annotation (unreviewed entries).

Member: aldose 1-epimerase (EC 5.1.3.3). Genes: SAMN05444373_100726 (A0A1M6DBW7)
  alpha-D-glucose = beta-D-glucose [RHEA:10264]
